Regulon: OB02G41790 targets (part 1 of 3)
Species: Oryza brachyantha
Database: PlantRegMap
Method: promoter scan with the factor's binding motif, no further support

Genes with the motif in their promoter (6141):
OB02G15660, OB03G43170, OB12G24790, OB12G15650, OB07G14680, OB12G17140, OB09G24290, OB09G13810, OB09G23330, OB07G14670, OB08G23840, OB07G30360, OB01G34340, EPlOBRG00000000127, OB08G15590, OB08G24960, OB06G10650, OB03G22870, OB03G48250, OB03G41840, OB04G10690, OB03G18110, OB06G29010, OB05G20810, OB01G49760,
OB11G24880, OB06G24870, OB06G13390, OB12G15040, EPlOBRG00000001438, OB08G30310, OB01G23420, OB10G10530, OB03G21010, OB08G11610, OB09G14690, OB05G32030, OB06G15060, OB07G28510, OB06G29320, OB10G22370, OB04G15940, OB01G53120, OB04G33150, OB0044G10160, OB11G11500, OB02G19300, OB03G37090, OB08G11180, OB02G10120,
OB07G22530, OB08G25980, OB12G16070, OB12G18770, OB06G15410, OB09G23400, OB07G31080, OB03G14660, OB09G18530, OB04G26180, OB0134G10020, OB09G14710, OB02G39920, OB08G13110, OB06G20080, OB10G11380, OB03G44680, OB03G41540, OB03G16110, OB08G27000, OB01G54450, OB01G32440, OB02G32550, OB02G32940, OB08G22250,
OB09G16780, OB03G36440, OB11G11890, OB01G31230, OB07G32850, OB01G21320, OB03G21470, OB05G17330, OB01G47720, OB01G53640, OB10G18790, OB0041G10110, OB04G24050, OB03G10360, OB06G34560, OB06G32410, OB10G17320, OB09G11390, OB02G42240, OB05G21150, OB06G35630, OB04G21680, OB05G25770, OB01G18610, OB01G21920,
OB03G48810, OB07G21280, OB06G33300, OB03G18950, OB01G10210, OB03G19930, OB0046G10040, EPlOBRG00000000198, OB10G16710, OB03G18030, OB09G23480, OB12G22780, OB03G44630, OB11G14440, EPlOBRG00000001682, OB01G48630, OB08G22290, OB03G24290, OB04G24360, OB07G14640, OB11G22090, OB07G10960, OB08G27240, OB01G41590, OB02G21170,
OB10G24600, OB0039G10010, OB01G21810, OB07G26610, OB02G29270, OB07G30650, OB06G28010, OB02G33100, OB01G20310, OB06G16680, OB04G27760, OB0047G10140, OB03G45550, OB06G11770, OB08G16420, OB10G22210, OB03G24470, OB12G21820, OB05G31510, OB03G26030, OB04G10290, OB01G17440, OB10G27060, OB06G34980, OB09G23090,
OB01G13680, OB08G12260, OB02G28130, OB07G27660, OB11G18860, OB0037G10220, OB08G21680, OB08G11250, OB05G16260, OB06G22990, EPlOBRG00000001645, OB11G16450, OB06G13720, OB09G10010, OB05G15940, OB06G24210, OB05G13080, OB11G20870, OB03G13960, OB04G18820, OB07G17980, OB02G12840, OB10G12680, OB07G25680, OB01G52140,
OB03G47050, OB02G18220, OB04G36990, OB05G24490, OB01G41950, OB04G26010, OB01G49240, OB03G11710, OB11G13960, OB08G20170, OB01G24820, OB02G41530, OB02G17770, OB07G27280, OB06G28140, OB03G48110, OB03G21110, OB08G12970, OB06G15180, OB0038G10050, OB08G19830, OB05G21210, OB03G18750, OB06G32260, OB11G20160,
OB03G27700, OB09G17640, OB11G19730, OB05G35380, OB11G26420, OB03G38860, OB01G44030, OB10G12360, OB08G11740, OB07G24620, OB01G32110, OB05G17590, OB07G28920, OB02G22310, OB08G21940, OB04G31750, OB07G15660, OB05G10390, OB05G12540, OB12G15420, OB03G32420, OB05G20060, OB05G19200, OB07G22920, OB05G22070,
OB03G44010, OB07G25360, OB08G15070, OB03G35300, OB02G25300, OB09G15520, OB06G19670, OB02G26320, EPlOBRG00000000852, OB03G38710, OB01G20240, OB11G18740, OB08G27530, OB06G12210, OB04G16670, OB10G12030, OB05G30520, OB06G34750, OB03G24440, OB03G28100, OB06G29250, OB02G33350, OB01G51780, OB07G19220, OB03G33070,
OB12G24410, OB11G13570, OB0049G10040, OB02G14250, OB02G12410, OB11G16220, OB09G17920, OB09G19710, OB11G23880, OB12G15430, OB10G11660, OB09G16970, OB10G22980, OB07G11880, OB05G17790, OB06G12170, OB10G21670, OB11G10240, OB02G24520, OB09G27290, OB07G23080, OB03G21300, OB03G34220, OB10G18630, OB12G23130,
OB07G25400, OB07G21730, OB03G30830, OB01G31390, OB03G45650, OB02G12660, OB02G21310, OB04G37080, OB07G13280, OB03G27990, OB03G11930, OB04G25740, OB03G28330, OB10G17940, OB10G16150, OB12G23040, OB05G15150, OB03G36870, OB03G31980, OB07G28120, OB10G14640, OB10G15860, OB02G41760, OB06G33040, OB09G19070,
OB08G15040, OB05G33580, OB02G20200, OB06G24640, OB03G48770, OB03G34890, OB05G20800, OB08G26780, OB02G36390, OB01G16270, OB10G18700, OB11G22060, OB07G30620, OB03G36430, OB08G29000, OB04G33980, OB01G32100, OB03G27210, OB04G26270, OB06G26090, OB06G23000, OB04G28440, OB01G29980, OB09G10350, OB02G40780,
OB01G29140, OB01G37490, OB09G20730, OB01G26520, OB08G22370, OB11G22210, OB04G32070, OB02G27530, OB01G22230, OB02G31150, OB01G31650, OB04G16270, OB09G16790, OB10G20960, OB10G14830, OB07G17900, OB01G54170, OB04G16650, OB04G17880, OB03G36200, OB06G32460, OB01G54690, OB03G48580, OB02G42080, OB05G12010,
OB04G27650, OB11G21940, OB02G20660, OB02G11300, OB10G12280, OB07G32410, OB02G31360, OB06G10140, OB07G27850, OB07G12290, OB03G40340, OB03G29720, OB02G44450, OB02G27160, OB01G24070, OB09G16980, OB02G16420, OB06G32280, OB06G15190, OB0349G10010, OB11G13110, OB07G12050, OB06G35250, OB11G27660, OB03G14690,
OB06G20670, OB01G21860, OB02G11650, OB07G10160, OB10G22890, OB09G10510, OB01G38750, OB11G19040, OB02G15520, OB12G23470, OB06G13270, OB08G11680, OB01G26670, OB07G32300, OB08G11330, OB0123G10040, OB06G32250, OB07G15140, OB03G30740, OB02G33400, OB04G21290, OB05G23410, EPlOBRG00000000067, OB01G25240, OB0091G10020,
OB06G22260, OB07G11550, OB0103G10030, OB08G24460, OB09G12340, OB03G36700, OB03G43790, OB03G27840, OB11G22310, OB07G10430, OB05G11260, OB11G17690, OB08G29680, OB05G31410, OB03G46530, OB0042G10040, OB07G29940, OB06G31430, OB03G32880, OB01G34800, OB03G43300, OB10G21100, OB06G15870, OB02G45200, OB08G22560,
OB08G17520, OB04G35880, OB12G11270, OB11G19990, OB06G32480, OB09G25060, OB12G13640, OB06G25750, OB08G14540, OB03G17070, OB01G18200, OB03G25420, OB12G20890, OB11G21890, OB08G24160, OB04G19920, OB01G14750, OB05G34940, OB03G48900, OB01G43030, OB10G13710, OB02G29360, OB08G12650, OB10G23410, OB01G20490,
OB06G33290, OB05G28870, OB01G38550, OB02G31590, OB05G34440, OB07G20550, OB02G15270, OB11G16020, OB06G32050, OB01G26560, OB03G47300, OB07G21250, OB12G11960, OB10G20210, OB02G16250, OB12G13520, OB06G13530, OB05G32360, OB05G28410, OB02G20010, OB05G22260, OB08G28970, OB05G29820, OB02G20810, OB11G12670,
OB11G23390, OB02G32680, OB05G17510, OB09G13500, OB06G21090, OB09G24420, OB08G27330, OB01G15380, OB10G14620, OB03G18630, OB08G17980, OB09G20500, OB12G19930, OB03G38280, OB05G19990, OB05G17240, OB01G27900, OB04G10060, OB09G15310, OB06G12740, OB06G15490, OB12G24130, OB01G39000, OB05G31680, OB05G30440,
OB08G11670, OB10G22130, OB11G17180, OB08G27720, OB02G38750, OB06G16670, OB12G21940, OB03G34610, OB08G25850, OB07G15060, OB10G25900, OB05G18450, OB07G17580, EPlOBRG00000000474, OB05G26090, OB09G16230, OB11G16660, OB02G13230, OB03G16950, OB07G10020, OB11G19470, OB03G26750, OB11G11050, OB02G22980, OB01G36690,
OB07G16600, OB01G20510, OB03G44310, OB05G27230, OB03G44740, OB03G37600, OB09G16220, OB02G13440, OB11G23710, OB03G16880, OB07G32860, OB06G34400, OB08G15100, OB11G17620, OB08G11650, OB11G14470, OB01G55040, OB03G44800, OB08G27580, OB06G28510, OB02G15110, OB07G30390, EPlOBRG00000001815, OB01G41380, OB09G20860,
OB11G13950, OB12G18090, OB03G31430, OB10G23660, OB11G16850, OB06G25110, OB09G16240, OB02G27040, OB10G17500, OB11G23040, OB10G24520, OB02G16180, OB02G20770, OB10G21010, OB02G10150, OB07G13160, OB09G23390, OB12G23050, OB01G50350, OB05G12240, OB02G43520, OB01G31960, OB01G21600, OB06G26150, OB03G35820,
OB06G11500, OB03G40490, OB04G30110, OB01G19780, OB08G17940, OB03G10650, OB07G20890, OB05G28760, OB04G30170, OB06G29150, OB08G24140, EPlOBRG00000000555, OB03G28510, OB01G30420, EPlOBRG00000000341, OB11G11480, OB08G14860, OB05G30490, OB03G46690, OB09G16530, OB01G34850, OB05G29850, OB02G18780, OB07G26560, OB01G33420,
OB02G36860, OB04G31100, OB02G21740, OB12G25660, OB04G35110, OB07G20280, OB12G22110, OB01G38990, OB12G12170, OB12G17780, OB06G17140, OB07G19260, OB03G12030, OB11G18800, OB01G22010, OB06G25760, OB01G11390, EPlOBRG00000000378, OB02G14540, OB08G28650, OB10G26980, OB11G14000, OB04G23410, OB01G26740, OB12G21990,
OB03G17970, OB02G14860, OB01G23810, OB07G13610, OB02G18540, OB03G34650, OB11G23010, OB10G14930, OB11G22900, OB09G16650, OB07G17940, OB11G19520, EPlOBRG00000000457, OB06G28330, OB08G21580, OB05G32230, OB05G25410, OB01G28310, OB12G15660, OB03G46120, OB04G28860, OB01G10190, OB10G20230, OB02G31880, OB09G27060,
OB01G47790, OB05G32780, OB04G12230, OB01G52100, OB07G21150, OB06G25380, OB04G13440, OB02G13160, OB09G21760, OB02G19190, OB12G14560, OB07G22740, OB04G23180, OB02G36920, OB09G23670, OB02G24160, OB10G19420, OB12G10400, OB05G29120, OB04G20080, OB04G19840, OB02G36560, OB10G23780, OB03G23930, OB04G22570,
OB01G30290, OB09G25000, OB08G27540, OB10G11790, OB09G11690, OB02G43600, OB03G28250, OB03G42160, OB05G29880, OB06G18150, OB01G11470, OB06G13880, OB03G15260, OB08G26160, OB02G18560, OB09G20100, OB01G31170, OB02G29040, OB02G11010, OB05G32470, OB12G21860, OB07G22120, OB0153G10020, OB06G18320, OB02G22740,
OB11G27320, OB07G20440, OB02G31630, OB05G19400, OB12G22340, OB05G23370, OB04G10150, OB07G28860, OB02G43260, OB06G30730, OB01G18900, OB09G24700, OB07G24890, OB05G33980, OB04G33970, OB05G35760, OB02G31020, OB06G19060, OB01G24090, OB02G44790, OB01G10200, OB07G28770, OB07G27400, OB10G16040, OB05G13150,
OB01G37950, OB03G19200, OB06G28290, OB10G11740, OB01G31030, OB11G24460, EPlOBRG00000001935, OB06G15380, OB03G12270, OB01G28580, OB02G37070, OB10G21330, OB05G14540, OB04G35200, OB05G14670, OB04G31930, OB08G24720, OB12G24580, OB09G26350, OB06G21500, OB07G21240, OB05G12320, OB04G10500, OB02G21150, OB01G17790,
OB10G14950, OB06G34640, OB07G11460, OB09G27130, OB01G24880, OB02G42670, OB06G29410, OB05G28420, OB09G11080, OB08G17920, OB03G18550, OB03G27980, OB05G10950, OB03G28090, OB06G11050, OB09G17240, OB03G17490, OB09G14830, OB08G26320, OB02G12330, OB01G35230, OB07G22000, EPlOBRG00000001279, OB01G20700, OB08G18440,
OB03G37950, OB08G20060, OB09G15340, OB10G13730, OB06G18350, OB01G41200, EPlOBRG00000001847, OB07G16500, OB09G22350, OB03G32380, OB10G16910, OB05G25440, OB02G18520, OB06G16710, OB05G14210, OB02G44730, OB06G15970, OB04G14220, OB03G34820, OB12G12870, OB02G15130, OB08G13730, EPlOBRG00000001978, OB04G25670, OB05G24200,
OB03G27510, OB01G34100, OB07G20860, OB11G27160, OB08G12550, OB08G25260, OB03G17990, OB04G13490, OB01G44740, OB08G14600, OB03G28310, OB02G22040, OB06G27570, OB07G17680, OB07G10560, OB02G22080, OB02G37050, OB07G14550, OB02G40840, OB12G15310, OB01G54190, OB11G19690, OB10G12130, OB05G13010, OB12G21100,
OB03G43550, OB10G17290, OB01G38760, OB03G30020, OB02G34770, OB07G12140, OB09G26360, OB03G38530, OB01G29960, OB03G44140, OB02G26950, OB0132G10010, OB02G32480, EPlOBRG00000000075, OB10G13870, OB07G14750, OB06G34360, OB04G25430, OB05G34610, OB02G33990, OB06G29840, OB06G29000, OB11G13910, OB12G18020, OB08G11220,
OB01G13220, OB10G23180, OB11G25250, OB01G21010, OB11G27770, OB07G27840, OB08G16690, OB04G32320, OB03G36220, OB08G25720, OB08G10670, OB02G29900, OB03G21390, OB07G26570, OB11G13240, OB12G24390, OB06G14580, OB04G11820, OB02G21180, OB12G23890, OB08G29370, OB03G32280, OB06G19510, OB02G15980, OB01G21420,
OB11G19580, OB01G19630, OB08G23720, OB05G32610, OB01G54880, OB09G21420, OB09G11780, OB09G12200, OB12G11480, OB09G14110, OB03G43380, OB11G19970, OB10G12400, OB02G37130, OB03G32950, OB07G21910, OB03G37900, OB04G32170, OB06G27220, OB01G51120, OB02G22910, OB06G21830, EPlOBRG00000002013, OB03G47720, OB05G26250,
OB04G21460, OB07G32760, OB02G21450, OB01G48240, OB05G20640, OB11G15290, OB07G14080, OB03G13070, OB05G28250, OB10G14740, OB06G26400, OB04G33470, OB03G45560, OB11G21930, OB01G26100, OB03G43500, OB05G26380, OB11G17050, OB03G11380, OB06G26160, OB04G11780, OB08G21770, OB07G11990, OB03G14830, OB01G19880,
OB01G16810, OB06G32760, OB10G24670, OB03G43120, OB08G28060, OB07G12380, OB11G23500, OB01G40490, OB01G49210, OB07G25210, OB04G20380, OB01G24390, OB05G16470, OB10G20490, OB01G46860, OB01G30730, OB06G13510, OB01G49000, OB10G18300, OB03G47150, OB07G19770, OB09G13140, EPlOBRG00000001644, OB08G21270, OB02G11310,
OB04G10120, OB12G16490, OB11G13480, OB01G54420, OB03G44580, OB08G27820, OB06G20440, OB12G14320, OB03G24500, OB04G35230, OB08G12420, OB03G21520, OB08G26590, OB05G12930, OB01G39100, OB07G12940, OB06G31040, OB03G33150, OB0136G10010, OB05G11480, OB10G11490, OB03G46100, OB11G23410, OB09G13820, OB02G18300,
OB04G36570, OB01G12670, OB03G19570, OB02G16930, OB02G28390, OB0037G10250, OB05G32680, OB06G27950, OB01G13920, OB02G17530, OB06G13430, OB02G13460, OB04G24800, OB12G18580, OB10G15400, OB08G25370, OB10G26950, OB02G30550, OB03G38870, OB02G22850, OB12G19590, OB04G17940, OB0046G10020, OB06G12900, OB10G22190,
OB04G31880, OB02G24680, OB03G46950, OB04G13030, OB11G17380, OB02G13830, OB01G10900, OB04G16420, OB05G31000, OB04G21030, OB02G13800, OB06G22390, OB01G26530, OB05G18230, OB08G25530, OB03G26570, OB04G29360, OB01G49120, OB01G47640, OB10G16920, OB03G28690, OB04G13890, OB10G14810, OB02G42910, OB01G33290,
OB06G11340, OB04G34840, OB08G23800, OB06G31570, OB07G14810, OB04G23490, OB07G16290, OB03G12520, OB10G21220, OB08G16180, OB01G35720, OB08G28850, OB07G32010, OB0042G10020, OB07G21020, OB0037G10230, OB08G22750, OB01G23460, OB10G18180, OB09G13640, OB08G10930, OB04G16840, OB08G17810, OB01G33280, OB03G32700,
OB03G44830, OB05G34700, OB10G17670, OB04G17790, OB02G28450, OB11G16730, OB05G14690, OB12G13080, OB04G29960, OB03G29640, OB03G46040, OB05G26700, OB04G33520, OB07G28110, OB06G33430, OB06G20970, OB02G20070, OB02G36020, OB04G32500, OB11G23100, OB08G15360, OB05G12850, OB0216G10010, OB01G47560, OB11G28090,
OB04G31380, OB12G10220, OB10G17390, OB06G26500, OB06G20330, OB01G33920, OB05G31690, OB04G31810, OB01G39610, OB03G10070, OB11G26460, OB07G13080, OB02G14950, OB10G22410, OB03G12790, OB03G41020, OB03G45740, OB12G16910, OB09G23070, OB05G23600, OB06G14210, OB04G36500, OB11G20970, OB10G26080, OB02G15610,
EPlOBRG00000001038, OB05G31990, OB05G25270, OB01G40500, OB12G17130, OB09G17870, OB0193G10040, OB03G32720, OB04G21870, OB05G10400, OB07G27390, OB06G17640, OB10G23010, OB08G22920, OB02G40740, OB07G27070, OB06G22220, OB12G14260, OB03G23920, OB11G17310, OB09G16750, OB02G12460, OB03G18280, OB11G25530, OB01G20920,
OB07G32450, OB04G37740, OB06G29750, OB03G44170, OB07G31900, OB05G30510, OB07G13670, OB08G23060, OB07G20580, OB03G33460, OB06G10860, OB02G16130, OB06G25680, OB08G17170, OB11G16460, OB08G12230, OB10G26590, OB01G27790, OB07G13620, OB07G20020, OB03G47070, OB10G24270, OB11G22460, OB09G17200, OB04G20250,
OB02G27760, OB02G42740, OB03G31930, OB03G42560, OB05G10550, OB02G44150, OB02G13360, OB07G18470, OB05G21730, OB10G24530, OB10G20640, OB06G19210, OB10G22680, OB01G41180, OB03G40830, OB09G16300, OB02G43720, OB12G26160, OB01G10360, OB02G29200, OB02G22150, OB07G13120, OB11G19310, OB05G18590, OB03G35110,
OB04G37570, OB03G36610, OB08G27440, OB07G25000, OB03G41090, OB02G41810, OB04G15920, OB08G14370, OB06G21250, OB12G14480, OB12G15780, OB04G18440, OB12G15900, OB01G10930, OB02G42450, OB02G39600, OB01G47490, OB04G33160, OB02G21560, OB04G28320, OB05G13410, OB05G35430, OB01G31320, OB05G28660, OB03G27580,
OB12G16420, OB11G27090, OB01G53590, OB01G41400, OB02G27470, OB03G28030, OB08G14780, OB03G38660, OB0047G10120, OB04G16590, OB10G10910, OB06G16870, OB03G35560, OB05G18550, OB08G10140, OB04G15610, OB12G11250, OB05G26850, OB10G23440, OB07G11430, OB06G27600, OB01G42640, OB01G50180, OB07G28600, OB03G17620,
OB02G13850, OB11G13990, OB06G20260, OB07G18270, OB12G15240, OB01G54310, OB09G14280, OB05G16770, OB10G21000, OB09G13070, OB03G34620, OB02G16960, OB02G11070, OB01G48880, OB06G15590, OB09G13390, OB11G24490, OB08G25550, OB11G24820, OB12G23160, OB0057G10030, OB04G21430, OB11G17450, OB11G28220, OB07G31600,
OB03G42450, OB06G14710, OB01G49230, OB02G33060, OB05G28810, OB02G42480, OB07G16310, OB05G33250, OB10G19090, OB01G27080, OB06G31700, OB0078G10030, OB07G32460, OB01G34970, OB11G13390, OB05G20310, OB10G22390, OB07G15560, OB11G12320, OB12G15670, OB02G12470, OB08G26170, OB01G35070, OB05G13420, OB06G14750,
OB06G16080, OB07G24220, OB0044G10020, OB02G31930, OB10G25770, OB06G16510, OB05G27990, OB11G24480, OB01G37980, OB07G28370, OB02G30120, OB01G18060, OB04G20240, OB05G11010, OB04G18830, OB08G24070, OB03G17090, OB12G25050, OB02G44770, OB08G28140, OB12G14440, OB06G13240, OB12G18110, OB05G29340, OB04G23890,
OB08G22960, OB06G28910, OB02G24650, OB01G34090, OB11G23590, Ob11g0082C11_17, OB03G41110, OB01G29620, OB12G12350, OB12G15070, OB08G30610, OB06G17740, OB01G28290, OB03G46380, OB12G20810, OB05G22710, OB01G14640, OB01G23560, OB03G27520, OB0258G10010, OB06G15860, OB10G16200, OB07G15690, OB06G15260, OB10G23830,
OB01G39760, EPlOBRG00000000009, OB04G29910, OB11G22780, OB05G23020, OB06G27700, OB05G32250, OB04G33090, OB02G29870, OB12G25860, OB02G20710, OB01G35290, OB0087G10040, OB06G23690, OB01G37420, OB12G20250, OB01G51310, OB09G12020, OB03G33860, OB12G21680, OB04G26840, OB06G30760, OB04G15440, OB04G16220, OB03G13850,
OB06G20830, OB02G18160, OB06G17030, OB08G18880, OB04G20570, OB04G28240, OB07G16630, OB01G38640, OB10G22230, OB06G11350, OB01G25650, OB12G20260, OB04G14760, OB12G20820, OB04G25510, OB05G11110, OB08G25450, OB02G44030, OB02G18570, OB05G15020, OB06G13600, OB02G34530, OB12G26630, OB08G20630, OB01G42190,
OB12G15360, OB10G16730, EPlOBRG00000001794, OB09G19280, OB05G26030, OB01G43760, OB04G19360, OB02G23390, OB05G31180, OB09G25560, OB0043G10020, OB08G19410, OB05G22170, OB03G10580, OB03G38950, OB02G29440, OB06G14880, OB03G15800, OB10G16220, OB03G29970, OB01G21660, OB03G10590, OB05G28750, OB12G20320, OB02G28560,
OB05G16160, OB02G20700, OB01G36720, OB01G12630, OB01G48870, OB03G14370, OB07G29290, OB02G44490, OB06G14410, OB11G28250, OB10G16260, OB11G27710, OB04G18280, OB05G27970, OB07G19960, OB06G26930, OB03G39070, OB01G16920, OB01G25070, OB07G29530, OB09G25410, OB11G14790, OB11G22290, OB08G17140, OB10G16680,
OB07G13010, OB06G15250, OB07G24520, OB10G21350, OB07G15220, OB02G35910, OB04G35670, OB02G17540, OB11G11020, OB05G17970, OB05G27980, OB01G43220, OB08G13000, OB11G24100, OB01G16250, OB11G20810, OB01G10720, OB03G29620, OB08G13910, OB06G14330, OB02G45530, OB07G17540, OB10G11990, OB07G14400, OB11G23690,
OB04G13810, OB06G14270, OB07G23910, OB01G13790, OB07G23930, OB01G53500, OB10G20550, OB05G18360, OB09G14730, OB03G31400, OB01G41290, OB03G19400, OB02G12750, OB01G18750, OB09G15260, OB06G11660, OB01G10280, OB05G17040, OB04G20640, OB04G29870, OB03G40920, OB04G14350, OB03G11240, OB11G23600, OB01G32950,
OB10G12330, OB03G25620, EPlOBRG00000001502, OB01G14490, OB06G19120, OB02G11740, OB12G16500, OB08G27160, OB01G15580, OB01G17090, OB08G29560, OB10G24840, OB10G22270, OB09G19010, OB02G10780, OB05G20180, OB10G13430, OB10G23420, OB06G26300, OB01G15370, OB01G40920, OB12G10230, OB01G38490, OB09G11450, OB07G20330,
OB06G23300, OB12G24220, OB11G19160, OB01G16760, OB01G25870, OB01G49950, OB02G37810, OB01G54560, OB05G18970, OB10G20610, OB12G15390, OB01G38270, OB02G19690, OB11G21290, OB11G24980, OB01G15910, OB10G24400, OB08G27930, OB08G11260, EPlOBRG00000000070, OB01G16460, OB10G20240, OB05G15850, OB07G16430, OB08G30960,
OB10G16070, OB08G23730, OB08G23520, OB11G16770, OB01G48560, EPlOBRG00000000743, OB03G33590, OB01G46200, OB04G19300, OB01G30600, OB02G41880, OB02G26220, OB11G25670, OB01G24760, OB12G21630, OB06G18540, OB03G39870, OB01G53540, OB0058G10030, OB12G22120, OB02G41150, EPlOBRG00000001843, OB07G27950, OB04G10600, OB07G14210,
OB01G31100, OB03G23490, OB02G24410, OB01G52000, OB01G11840, OB01G16660, OB10G17270, OB10G20200, OB02G26810, OB06G32450, OB08G18020, OB11G12970, OB11G21760, OB06G26360, OB07G27260, OB04G15230, OB06G14680, OB04G11030, OB07G17530, OB08G22280, OB11G10370, OB12G16080, OB12G15330, OB01G30630, OB08G27810,
OB09G16180, OB07G30470, OB04G29050, OB02G43960, OB11G21070, OB03G42820, OB02G17870, OB06G21290, OB08G12850, OB10G16830, OB02G39560, OB06G13790, OB10G11730, OB09G23160, OB03G46440, EPlOBRG00000001019, OB07G11150, OB12G23530, OB05G23970, OB03G29130, OB10G22050, OB05G24080, OB04G35840, OB0123G10050, OB12G10960,
OB06G12710, OB02G19610, OB03G20330, OB02G45220, OB07G19570, OB06G20580, OB02G16620, OB05G32190, OB04G13410, OB04G21690, OB11G27510, OB08G14380, OB10G19740, OB08G13070, OB04G14300, OB09G25430, OB08G14230, OB04G35220, OB03G30620, EPlOBRG00000001419, OB01G20130, OB07G23960, OB10G18520, OB06G18490, OB07G21610,
OB09G20540, OB04G36690, OB05G16410, OB11G24600, OB06G20110, OB03G16190, OB06G33230, EPlOBRG00000001023, OB10G13300, OB0095G10010, OB12G22460, OB11G12660, OB08G12810, OB07G32670, OB08G11140, OB11G14210, OB02G21010, OB03G29760, OB09G10030, OB02G14220, OB07G13850, OB03G42830, OB01G19790, OB08G21410, OB07G20700,
OB05G31090, OB07G20110, OB02G42420, OB03G34600, OB07G10170, OB04G19950, OB08G16560, OB06G28870, OB06G34280, OB05G19530, OB05G10330, OB01G14390, OB03G11660, OB05G15250, OB01G10800, OB02G23240, OB09G19730, OB06G25160, OB02G25370, OB06G24300, OB02G13150, OB01G29920, OB10G10310, OB0068G10040, OB02G19340,
OB08G16250, OB02G28590, OB07G30430, OB03G45160, OB09G23600, OB01G49450, OB12G25750, OB05G14270, OB03G35960, OB03G24490, OB10G14420, OB01G13570, OB08G18420, OB01G21220, OB01G15150, OB04G21120, OB01G10460, OB04G11770, OB04G16580, OB02G38140, OB05G29110, OB09G14800, OB03G15380, OB0087G10030, OB04G33340,
OB01G30190, OB06G26480, OB04G30140, OB0055G10050, OB12G21500, OB02G21940, OB12G19070, OB04G36350, OB02G19900, OB01G50460, OB02G33090, OB10G16160, OB06G30690, OB08G22090, OB02G18850, OB11G22300, OB01G33820, OB04G36730, OB05G30930, OB10G25740, OB02G38080, OB01G51890, OB04G33570, OB08G27130, OB06G16120,
OB01G54650, OB06G11080, OB03G27590, OB10G12120, OB09G27270, OB08G24230, OB04G19980, OB01G38610, OB01G31660, OB01G21380, OB04G10010, OB11G13080, OB02G40360, EPlOBRG00000001036, OB05G27460, OB07G18680, OB04G17950, OB07G24610, OB01G30640, OB10G21810, OB02G30090, OB02G40900, OB12G19580, OB01G15270, OB03G13920,
OB03G47540, OB11G11730, OB04G15880, OB06G32000, OB01G11020, OB07G12250, OB03G46540, OB0080G10020, OB05G10410, OB11G16740, OB12G23100, OB11G26890, OB04G33020, OB01G47630, OB02G12910, OB07G13560, OB06G35300, OB12G21220, OB05G29540, OB02G34120, OB05G10560, OB09G24130, EPlOBRG00000000371, OB10G14470, OB11G12100,
OB08G13220, OB04G31960, OB03G48820, OB10G17060, OB06G25340, OB09G12440, OB04G37790, EPlOBRG00000001430, OB06G32090, OB03G45270, OB03G12130, OB08G30910, OB06G21130, OB08G19080, OB10G24480, OB01G49030, OB04G27750, OB04G10590, OB03G27050, OB10G20440, OB11G25510, OB05G14030, OB04G26230, OB03G19820, OB01G30380,
OB11G11430, OB03G26410, OB06G19350, OB06G34230, OB03G21810, OB07G27140, OB02G24710, OB06G31300, OB10G13610, OB08G22530, OB04G27730, OB07G27770, OB04G31000, OB10G11470, OB03G39490, OB05G18640, OB05G14990, OB05G31520, OB06G28200, OB01G22070, OB06G30700, OB01G25270, OB10G16520, OB03G29190, OB04G27540,
OB02G42680, OB10G22970, OB04G16640, OB11G26950, OB01G52150, OB08G27950, OB09G14870, OB12G14610, OB01G33210, OB01G36760, OB08G10610, OB07G29730, OB01G51110, OB03G11080, OB06G14310, OB09G23740, OB11G18210, OB12G18280, OB10G11080, OB12G25370, OB06G20840, OB03G26940, OB04G37270, OB05G15320, OB01G41640,
OB06G16900, OB01G11600, OB0119G10050, OB01G55000, OB05G30780, OB01G45070, OB10G13010, OB01G55160, OB12G22790, OB03G29710, OB10G19720, OB09G25500, OB10G17030, OB07G14260, OB06G12610, OB02G19670, OB03G31240, OB06G34300, OB05G22150, OB05G20230, OB0044G10070, OB12G23290, OB01G14410, OB08G17740, OB06G23050,
OB09G24530, OB0128G10070, OB11G18440, OB09G24150, OB08G15380, OB05G22300, OB03G33480, OB10G20350, OB02G45410, OB06G34430, OB01G15070, OB05G15670, OB06G22120, OB01G15240, OB12G27090, OB07G23820, OB12G16140, OB06G26070, OB04G12910, OB06G18910, OB02G30210, OB02G33730, OB01G47500, OB08G11810, OB07G18330,
OB01G19730, OB04G10770, OB09G16570, OB07G12010, OB05G35480, OB11G13680, OB09G15560, OB03G28360, OB01G27180, OB04G35080, OB03G17390, OB01G35440, OB09G18130, OB10G10160, OB01G11030, OB04G16570, OB07G19210, OB11G18270, OB06G11880, OB11G19720, OB06G24880, OB10G13370, OB10G16130, OB06G11140, OB02G30680,
OB08G29530, OB05G28880, OB11G19550, OB12G15090, OB06G16810, OB01G12700, OB01G31010, OB05G15570, OB02G21290, OB02G12550, OB10G16010, OB05G33340, OB03G36190, OB06G26600, OB09G13470, OB01G21130, OB06G34830, OB0093G10020, OB08G18890, OB12G10670, OB02G27650, OB11G13880, OB03G46020, OB05G19440, OB09G19890,
OB06G12370, OB01G30610, OB04G10250, EPlOBRG00000001194, OB12G24050, OB03G29160, OB01G19960, OB01G11250, OB06G24310, OB07G26100, OB06G15540, OB03G10130, OB03G38160, OB11G20790, OB07G32820, OB09G15530, OB08G20240, OB03G40940, OB12G19130, OB06G31880, OB11G21140, OB06G16800, OB12G13310, OB03G46410, OB01G23060,
OB07G18250, OB09G18940, OB12G12430, OB02G36040, OB07G22130, OB07G27300, OB12G18590, OB04G20670, OB05G33170, OB06G29720, OB09G19440, OB01G49890, OB01G23760, OB02G24240, OB02G41890, OB09G13680, OB02G39630, OB01G11350, OB06G15280, OB07G17470, OB02G43110, EPlOBRG00000001493, OB09G24860, OB01G30750, OB01G30400,
OB12G11590, OB01G17210, OB02G36830, OB01G54250, OB06G16280, OB02G40430, OB05G33930, OB12G11690, OB07G31280, OB05G24580, OB03G19430, OB02G42760, OB11G15300, OB07G16370, OB07G27080, OB04G20290, OB08G30200, OB05G35250, OB10G17350, OB02G27610, OB03G33630, OB11G17540, OB01G28070, OB11G12610, OB11G21820,
OB06G29290, OB09G15090, OB02G24770, OB07G10200, OB12G12420, OB02G21420, OB03G32780, OB06G24090, OB04G35970, OB01G31110, OB05G16610, OB10G10650, OB01G34990, OB08G26280, OB11G16500, OB01G14760, OB09G22650, OB05G33690, OB08G24820, OB02G42220, OB08G25770, EPlOBRG00000001208, OB07G20640, OB07G30760, OB01G15340
